A KEGG organism pathway
Organism: Penaeus monodon (black tiger shrimp) (Eukaryotes > Animals > other Arthropods > Crustaceans)
Projected from a reference pathway through KEGG orthologs, so not all of it need apply to this organism.

Reactions
* OPC8-CoA => trans-2-Enoyl-OPC8-CoA. OPC8-CoA + FAD <=> trans-2-Enoyl-OPC8-CoA + FADH2 (R07888, EC 1.3.3.6). Catalysed by acyl-CoA oxidase: 119578974, 119579064, 119586420, ACOX1 (119595007).
* OPC6-CoA => trans-2-Enoyl-OPC6-CoA. OPC6-CoA + FAD <=> trans-2-Enoyl-OPC6-CoA + FADH2 (R07892, EC 1.3.3.6). Catalysed by acyl-CoA oxidase: 119578974, 119579064, 119586420, ACOX1.
* OPC4-CoA => trans-2-Enoyl-OPC4-CoA. OPC4-CoA + FAD <=> trans-2-Enoyl-OPC4-CoA + FADH2 (R07896, EC 1.3.3.6). Catalysed by acyl-CoA oxidase: 119578974, 119579064, 119586420, ACOX1.
* Phosphatidylcholine => (9Z,12Z,15Z)-Octadecatrienoic acid. Phosphatidylcholine + H2O <=> 1-Acyl-sn-glycero-3-phosphocholine + (9Z,12Z,15Z)-Octadecatrienoic acid (R07859, EC 3.1.1.4). Catalysed by secretory phospholipase A2: 119582449, 119584416, 119589097, 119593193, 119595449; cytosolic phospholipase A2: 119581056; calcium-independent phospholipase A2: iPLA2-VIA (119582532).

The pathway described above: alpha-Linolenic acid metabolism - Penaeus monodon (black tiger shrimp)
KEGG pathway pmoo00592
Class: Metabolism > Lipid metabolism
